Organism: Pseudidiomarina marina. Proteins placed by automatic annotation (unreviewed entries).

Sub-pathway: GMP from XMP (L-Gln route)
Step 1 of 1: GMP synthase (glutamine-hydrolyzing) (EC 6.3.5.2). Genes: guaA (CWI76_10280, A0A432YD88)
  XMP + L-glutamine + ATP + H2O = GMP + L-glutamate + AMP + diphosphate + 2 H(+) [RHEA:11680]

Pathway: GMP biosynthesis (purine metabolism) in Pseudidiomarina marina.
